Pyridoxine 5'-phosphate biosynthesis in Spheniscus mendiculus

Class: Cofactor biosynthesis. Proteins placed by automatic annotation (unreviewed entries).

Sub-pathway: pyridoxine 5'-phosphate from D-erythrose 4-phosphate
Step 3 of 5: phosphoserine transaminase (EC 2.6.1.52). Genes: Psat1 (FQV24_0016232, A0A8J4MXH8)
  O-phospho-L-serine + 2-oxoglutarate = 3-phosphooxypyruvate + L-glutamate [RHEA:14329]
